Steroid biosynthesis in unclassified Bacteroides (metagenomic species pangenome msp_0102)
Subsystem of Gut microbiome atlas model msp_0102, a genome-scale metabolic model of unclassified Bacteroides (metagenomic species pangenome msp_0102). It holds 3 reactions.
The model file names no subsystems; reactions are grouped by the subsystem or pathway that their identifiers have in BiGG, VMH, KEGG or MetaCyc, so a group may be only a fragment of its pathway.

1. S-Adenosyl-L-methionine:zymosterol C-methyltransferase (rxn03063), EC 2.1.1.41
   S-Adenosyl-L-methionine + Zymosterol → S-Adenosyl-homocysteine + H+ + Fecosterol  (cytosol)

2. rxn07312, EC 2.1.1.41
   S-Adenosyl-L-methionine + Cycloartenol → S-Adenosyl-homocysteine + H+ + 24-Methylenecycloartanol  (cytosol)

3. rxn07325, EC 1.1.1.170
   NADP + 4alpha-Methylzymosterol-4-carboxylate ⇌ NADPH + CO2 + 3-Keto-4-methylzymosterol  (cytosol)